Organism: Digitaria exilis
Source: MapMan bin assignment (PLAZA 5.0)

Genes assigned to this bin (2):
- Dexi9A01G0004370
- Dexi9B01G0004070

MapMan bin: Photosynthesis > photophosphorylation > photosystem I > PS-I complex > component PsaD
Identifier: 1.1.4.2.4
Parent bin: Photosynthesis > photophosphorylation > photosystem I > PS-I complex
